# Gpr37l1
Organism: Rattus norvegicus (translated from human by orthology)
Evidence: text mining, prediction, high-throughput screens or automatic expansion of pathway diagrams; not curated as such by hand
Identifier: A6ICE3

Text-mined or predicted regulation:
- Transcription factors without a cited paper, each regulates transcription of Gpr37l1: A0A8I5ZMQ8, Egr1, Epas1, Fos, Foxa1, Gata3, Hnf4a, Tfap2c [PAZAR, DoRothEA confidence D]; Esr1 [ENCODE-proximal, PAZAR, DoRothEA confidence D]; Rad21 [ENCODE-proximal]